Pathway: Glycerophospholipid metabolism - Qipengyuania soli
KEGG pathway qso00564
Organism: Qipengyuania soli (Prokaryotes > Bacteria > Alphaproteobacteria > Qipengyuania)
Genes are placed on KEGG's reference pathway by orthology. The organism may not use every step.
Class: Metabolism > Lipid metabolism

Phosphatidylethanolamine (PE) biosynthesis, PA => PS => PE (module M00093, complete in this genome)
Step 1: Phosphatidate => CDP-diacylglycerol. CTP + Phosphatidate <=> Diphosphate + CDP-diacylglycerol (R01799, EC 2.7.7.41). Catalysed by phosphatidate cytidylyltransferase: IRL76_03815.
Step 2: CDP-diacylglycerol => Phosphatidylserine. CDP-diacylglycerol + L-Serine <=> CMP + Phosphatidylserine (R01800, EC 2.7.8.8). Catalysed by CDP-diacylglycerol---serine O-phosphatidyltransferase: IRL76_03765.
Step 3: Phosphatidylserine => Phosphatidylethanolamine. Phosphatidylserine <=> Phosphatidylethanolamine + CO2 (R02055, EC 4.1.1.65). Catalysed by phosphatidylserine decarboxylase: IRL76_03760.

Further reactions
- sn-Glycero-3-phosphocholine => sn-Glycerol 3-phosphate + Choline. sn-Glycero-3-phosphocholine + H2O <=> Choline + sn-Glycerol 3-phosphate (R01030, EC 3.1.4.46). Catalysed by glycerophosphoryl diester phosphodiesterase: IRL76_11330, IRL76_12370.
- sn-Glycerol 3-phosphate <=> Glycerone phosphate. sn-Glycerol 3-phosphate + NAD+ <=> Glycerone phosphate + NADH + H+ (R00842, EC 1.1.1.94). Catalysed by glycerol-3-phosphate dehydrogenase (NAD(P)+): IRL76_08950.
- 1-Acyl-sn-glycerol 3-phosphate => Phosphatidate. Phosphatidate + CoA <=> 1-Acyl-sn-glycerol 3-phosphate + Acyl-CoA (R02241, EC 2.3.1.51). Catalysed by 1-acyl-sn-glycerol-3-phosphate acyltransferase: IRL76_14315.
- sn-Glycerol 3-phosphate <=> Glycerone phosphate. sn-Glycerol 3-phosphate + NADP+ <=> Glycerone phosphate + NADPH + H+ (R00844, EC 1.1.1.94). Catalysed by glycerol-3-phosphate dehydrogenase (NAD(P)+): IRL76_08950.
- sn-Glycerol 3-phosphate <=> Glycerone phosphate. sn-Glycerol 3-phosphate + FAD <=> Glycerone phosphate + FADH2 (R00848, EC 1.1.5.3). Catalysed by glycerol-3-phosphate dehydrogenase: IRL76_10160, glpD (IRL76_13955).
- sn-Glycerol 3-phosphate => 1-Acyl-sn-glycerol 3-phosphate. Acyl phosphate + sn-Glycerol 3-phosphate <=> 1-Acyl-sn-glycerol 3-phosphate + Orthophosphate (R12241, EC 2.3.1.275). Catalysed by acyl phosphate:glycerol-3-phosphate acyltransferase: plsY (IRL76_08060).
- sn-Glycero-3-phosphoethanolamine => Ethanolamine + sn-Glycerol 3-phosphate. sn-Glycero-3-phosphoethanolamine + H2O <=> Ethanolamine + sn-Glycerol 3-phosphate (R01470, EC 3.1.4.46). Catalysed by glycerophosphoryl diester phosphodiesterase: IRL76_11330, IRL76_12370.
- CDP-diacylglycerol => Phosphatidylglycerophosphate. CDP-diacylglycerol + sn-Glycerol 3-phosphate <=> CMP + Phosphatidylglycerophosphate (R01801, EC 2.7.8.5). Catalysed by CDP-diacylglycerol---glycerol-3-phosphate 3-phosphatidyltransferase: pgsA (IRL76_03970).

Other genes on the map
- IRL76_01860: alpha/beta hydrolase [K01048; EC 3.1.1.5]
- IRL76_10855: cardiolipin synthase

Modules complete in this genome
- Phosphatidylethanolamine (PE) biosynthesis, PA => PS => PE (M00093)
